L-arginine biosynthesis in Kocuria tytonicola

Class: Amino-acid biosynthesis. Proteins placed by automatic annotation (unreviewed entries).

Sub-pathway: N(2)-acetyl-L-ornithine from L-glutamate
Step 1 of 4: amino-acid N-acetyltransferase (EC 2.3.1.1); glutamate N-acetyltransferase (EC 2.3.1.35). Genes: argJ (EAE32_09795, A0A3L9L0F2)
  L-glutamate + acetyl-CoA = N-acetyl-L-glutamate + CoA + H(+) [RHEA:24292]
  N(2)-acetyl-L-ornithine + L-glutamate = N-acetyl-L-glutamate + L-ornithine [RHEA:15349]
Step 2 of 4: acetylglutamate kinase (EC 2.7.2.8). Genes: argB (EAE32_09800, A0A3L9L2S9)
  N-acetyl-L-glutamate + ATP = N-acetyl-L-glutamyl 5-phosphate + ADP [RHEA:14629]
Step 3 of 4: N-acetyl-gamma-glutamyl-phosphate reductase (EC 1.2.1.38). Genes: argC (EAE32_09790, A0A3L9L7P5)
  N-acetyl-L-glutamate 5-semialdehyde + phosphate + NADP(+) = N-acetyl-L-glutamyl 5-phosphate + NADPH + H(+) [RHEA:21588]
Step 4 of 4: acetylornithine transaminase (EC 2.6.1.11). Genes: argD (EAE32_09805, A0A3L9L194)
  N(2)-acetyl-L-ornithine + 2-oxoglutarate = N-acetyl-L-glutamate 5-semialdehyde + L-glutamate [RHEA:18049]

Sub-pathway: carbamoyl phosphate from bicarbonate
Step 1 of 1: carbamoyl-phosphate synthase (glutamine-hydrolyzing) (EC 6.3.5.5). Genes: carA (EAE32_07740, A0A3L9LFP0)
  hydrogencarbonate + L-glutamine + 2 ATP + H2O = carbamoyl phosphate + L-glutamate + 2 ADP + phosphate + 2 H(+) [RHEA:18633]
  L-glutamine + H2O = L-glutamate + NH4(+) [RHEA:15889]
Step 1 of 1: carbamoyl-phosphate synthase (glutamine-hydrolyzing) (EC 6.3.5.5); carbamoyl-phosphate synthase (ammonia) (EC 6.3.4.16). Genes: carB (EAE32_07735, A0A3L9L8U7)
  hydrogencarbonate + L-glutamine + 2 ATP + H2O = carbamoyl phosphate + L-glutamate + 2 ADP + phosphate + 2 H(+) [RHEA:18633]
  hydrogencarbonate + NH4(+) + 2 ATP = carbamoyl phosphate + 2 ADP + phosphate + 2 H(+) [RHEA:18029]

Sub-pathway: L-arginine from L-ornithine and carbamoyl phosphate
Step 2 of 3: argininosuccinate synthase (EC 6.3.4.5). Genes: argG (EAE32_09830, A0A3L9L144)
  L-citrulline + L-aspartate + ATP = 2-(N(omega)-L-arginino)succinate + AMP + diphosphate + H(+) [RHEA:10932]
Step 3 of 3: argininosuccinate lyase (EC 4.3.2.1). Genes: argH (EAE32_09835, A0A3L9L1I5)
  2-(N(omega)-L-arginino)succinate = fumarate + L-arginine [RHEA:24020]

Not placed at a step:
Other members. Genes: argR (EAE32_09815, A0A3L9L633)
